Organism: Estrella lausannensis. Proteins placed by automatic annotation (unreviewed entries).

Sub-pathway: 5-aminolevulinate from L-glutamyl-tRNA(Glu)
Step 1 of 2: glutamyl-tRNA reductase (EC 1.2.1.70). Genes: hemA (ELAC_0436, A0A0H5DNJ1)
  (S)-4-amino-5-oxopentanoate + tRNA(Glu) + NADP(+) = L-glutamyl-tRNA(Glu) + NADPH + H(+) [RHEA:12344]
Step 2 of 2: glutamate-1-semialdehyde 2,1-aminomutase (EC 5.4.3.8). Genes: hemL (ELAC_2052, A0A0H5DSS3)
  (S)-4-amino-5-oxopentanoate = 5-aminolevulinate [RHEA:14265]

Sub-pathway: coproporphyrinogen-III from 5-aminolevulinate
Step 1 of 4: porphobilinogen synthase (EC 4.2.1.24). Genes: hemB (ELAC_0088, A0A0H5DMS2)
  2 5-aminolevulinate = porphobilinogen + 2 H2O + H(+) [RHEA:24064]
Step 3 of 4: uroporphyrinogen-III synthase (EC 4.2.1.75). Genes: hemD (ELAC_0259, A0A0H5E351)
  hydroxymethylbilane = uroporphyrinogen III + H2O [RHEA:18965]
Step 4 of 4: uroporphyrinogen decarboxylase (EC 4.1.1.37). Genes: hemE (ELAC_0274, A0A0H5E362)
  uroporphyrinogen III + 4 H(+) = coproporphyrinogen III + 4 CO2 [RHEA:19865]

Pathway: protoporphyrin-IX biosynthesis (porphyrin-containing compound metabolism) in Estrella lausannensis.
